# Protein homeostasis > protein quality control > ER Quality Control (ERQC) machinery > calnexin/calreticulin chaperone system > alpha-1,2 mannosidase (MNS)

Organism: Zea mays
Source: MapMan bin assignment (PLAZA 5.0)

Genes assigned to this bin (1):
- LOC100282405 (uncharacterized LOC100282405)

Identifier: 19.1.1.1.3
Parent bin: Protein homeostasis > protein quality control > ER Quality Control (ERQC) machinery > calnexin/calreticulin chaperone system
